# Amino acid metabolism > degradation > aromatic amino acid > tyrosine

Organism: Saccharum spontaneum
Source: MapMan bin assignment (PLAZA 5.0)

Amino acid metabolism > degradation > aromatic amino acid > tyrosine > tyrosine aminotransferase (TAT) (20):
- Sspon.02G0042320-1B
- Sspon.02G0042320-1P
- Sspon.02G0042320-2P
- Sspon.02G0042320-3D
- Sspon.02G0042320-3P
- Sspon.02G0042320-4P
- Sspon.02G0051900-1C
- Sspon.03G0012440-1A
- Sspon.03G0012440-2B
- Sspon.03G0013940-1A
- Sspon.05G0036480-1C
- Sspon.06G0015380-1A
- Sspon.06G0015380-1P
- Sspon.06G0015380-1T
- Sspon.06G0015380-2B
- Sspon.06G0015380-3C
- Sspon.06G0017810-1A
- Sspon.06G0017810-2B
- Sspon.06G0017810-3C
- Sspon.06G0017810-4D

Amino acid metabolism > degradation > aromatic amino acid > tyrosine > homogentisate dioxygenase (3):
Sspon.08G0013010-1A, Sspon.08G0013010-2B, Sspon.08G0013010-3D

Amino acid metabolism > degradation > aromatic amino acid > tyrosine > maleylacetoacetate isomerase (13):
Sspon.02G0050670-1C, Sspon.04G0025250-1B, Sspon.04G0025250-1P, Sspon.04G0025250-2C, Sspon.04G0025250-3D, Sspon.04G0025260-1B, Sspon.05G0016980-1A, Sspon.05G0016980-2B, Sspon.05G0016980-3C, Sspon.05G0016980-4D, Sspon.07G0029810-1B, Sspon.07G0029810-2C, Sspon.07G0034180-1C

Amino acid metabolism > degradation > aromatic amino acid > tyrosine > fumarylacetoacetate hydrolase (FAH) (2):
Sspon.04G0015770-1A, Sspon.04G0015770-2C

Identifier: 4.2.8.4
Parent bin: Amino acid metabolism > degradation > aromatic amino acid
Child terms with annotated genes: Amino acid metabolism > degradation > aromatic amino acid > tyrosine > tyrosine aminotransferase (TAT) (20); Amino acid metabolism > degradation > aromatic amino acid > tyrosine > homogentisate dioxygenase (3); Amino acid metabolism > degradation > aromatic amino acid > tyrosine > maleylacetoacetate isomerase (13); Amino acid metabolism > degradation > aromatic amino acid > tyrosine > fumarylacetoacetate hydrolase (FAH) (2)
